Oxidative phosphorylation in Rickettsia monacensis

Class: Energy metabolism. Proteins placed by automatic annotation (unreviewed entries).

Member: cytochrome-c oxidase (EC 7.1.1.9). Genes: ctaD (RMONA_05005, A0A0B7J503)
  4 Fe(II)-[cytochrome c] + O2 + 8 H(+)(in) = 4 Fe(III)-[cytochrome c] + 2 H2O + 4 H(+)(out) [RHEA:11436]
